Protoporphyrin-IX biosynthesis in Arthrobacter nitrophenolicus

Class: Porphyrin-containing compound metabolism. Proteins placed by automatic annotation (unreviewed entries).

Sub-pathway: 5-aminolevulinate from L-glutamyl-tRNA(Glu)
Step 1 of 2: glutamyl-tRNA reductase (EC 1.2.1.70). Genes: hemA (G205_10383, L8TSL9)
  (S)-4-amino-5-oxopentanoate + tRNA(Glu) + NADP(+) = L-glutamyl-tRNA(Glu) + NADPH + H(+) [RHEA:12344]
Step 2 of 2: glutamate-1-semialdehyde 2,1-aminomutase (EC 5.4.3.8). Genes: hemL (E2R57_02320, L8TMV2)
  (S)-4-amino-5-oxopentanoate = 5-aminolevulinate [RHEA:14265]

Sub-pathway: coproporphyrinogen-III from 5-aminolevulinate
Step 1 of 4: porphobilinogen synthase (EC 4.2.1.24). Genes: G205_10333 (L8TRZ6)
  2 5-aminolevulinate = porphobilinogen + 2 H2O + H(+) [RHEA:24064]
Step 3 of 4: uroporphyrinogen-III synthase (EC 4.2.1.75). Genes: G205_10338 (L8TSL5)
  hydroxymethylbilane = uroporphyrinogen III + H2O [RHEA:18965]
